A KEGG organism pathway
Organism: Aulosira laxa (Prokaryotes > Bacteria > Cyanobacteriota > Aulosira)
The steps and any description are KEGG's general ones. This genome's genes are matched to them by orthology.

Reactions:
  UDP-N-acetyl-alpha-D-glucosamine => UDP-3-O-(3-hydroxytetradecanoyl)-N-acetylglucosamine. (3R)-3-Hydroxytetradecanoyl-[acyl-carrier protein] + UDP-N-acetyl-alpha-D-glucosamine <=> Acyl-carrier protein + UDP-3-O-(3-hydroxytetradecanoyl)-N-acetylglucosamine (R04567, EC 2.3.1.129). Catalysed by UDP-N-acetylglucosamine acyltransferase: NIES50_36000.
  UDP-3-O-(3-hydroxytetradecanoyl)-N-acetylglucosamine => UDP-3-O-(3-hydroxytetradecanoyl)-D-glucosamine. UDP-3-O-(3-hydroxytetradecanoyl)-N-acetylglucosamine + H2O <=> UDP-3-O-(3-hydroxytetradecanoyl)-D-glucosamine + Acetate (R04587, EC 3.5.1.108). Catalysed by UDP-3-O-[3-hydroxymyristoyl] N-acetylglucosamine deacetylase: NIES50_36020.
  UDP-3-O-(3-hydroxytetradecanoyl)-D-glucosamine => UDP-2,3-bis(3-hydroxytetradecanoyl)glucosamine. UDP-3-O-(3-hydroxytetradecanoyl)-D-glucosamine + (3R)-3-Hydroxytetradecanoyl-[acyl-carrier protein] <=> UDP-2,3-bis(3-hydroxytetradecanoyl)glucosamine + Acyl-carrier protein (R04550, EC 2.3.1.191). Catalysed by UDP-3-O-[3-hydroxymyristoyl] glucosamine N-acyltransferase: NIES50_03970.
  UDP-2,3-bis(3-hydroxytetradecanoyl)glucosamine + Lipid X => Lipid A disaccharide. UDP-2,3-bis(3-hydroxytetradecanoyl)glucosamine + Lipid X <=> UDP + Lipid A disaccharide (R04606, EC 2.4.1.182). Catalysed by lipid-A-disaccharide synthase: lpxB (NIES50_35990).

Name of this pathway: Lipopolysaccharide biosynthesis - Aulosira laxa
KEGG pathway alax00540
Class: Metabolism > Glycan biosynthesis and metabolism
